cholesterol biosynthesis (diatoms) in Hapterophycus canaliculatus
Subsystem of phaeogem Hapterophycus canaliculatus MALE, a genome-scale metabolic model of Hapterophycus canaliculatus. It holds 6 reactions and 15 genes.

- 31-norcycloartenol -> 4α,14α-dimethyl-5α-cholesta-8,24-dien-3β-ol in the cytosol. cycloeucalenol lyase (cyclopropane-decyclizing), encoded by H_canaliculatus_M_contigs15492_1_1.
- 3 dioxygen + 3 a reduced [NADPH-hemoprotein reductase] + 4α,14α-dimethyl-5α-cholesta-8,24-dien-3β-ol -> 4 H2O + 3 an oxidized [NADPH-hemoprotein reductase] + H+ + 4α-methyl-5α-cholesta-8,14,24-trien-3β-ol + formate in the cytosol. sterol,NADPH:oxygen oxidoreductase (14-methyl cleaving), encoded by (H_canaliculatus_M_contigs32398_1_1) or (H_canaliculatus_M_contigs9829_2_1) or (H_canaliculatus_M_contigs32398_1_1 and H_canaliculatus_M_contigs9829_2_1).
- 4α-methyl-5α-cholesta-8,14,24-trien-3β-ol + NADPH + H+ -> 4α-methyl-zymosterol + NADP+ in the cytosol. sterol,NADPH:oxygen oxidoreductase (14-methyl cleaving), encoded by (H_canaliculatus_M_contigs9006_1_1) or (H_canaliculatus_M_contigs380_2_2).
- 4α-methyl-zymosterol + 3 dioxygen + 6 a ferrocytochrome b5 + 5 H+ -> 4α-carboxy-5α-cholesta-8,24-dien-3β-ol + 6 a ferricytochrome b5 + 4 H2O in the cytosol. 4-methylsterol monooxygenase, encoded by H_canaliculatus_M_contigs28529_1_1.
- 5α-cholesta-7,24-dien-3β-ol + 2 a ferrocytochrome b5 + dioxygen + 2 H+ -> 7-dehydrodesmosterol + 2 a ferricytochrome b5 + 2 H2O in the cytosol. RXN-11887, encoded by (H_canaliculatus_M_contigs19797_1_1) or (H_canaliculatus_M_contigs25170_2_1) or (H_canaliculatus_M_contigs25170_2_1 and H_canaliculatus_M_contigs41378_1_1) or (H_canaliculatus_M_contigs57541_2_1 and H_canaliculatus_M_contigs19797_1_1).
- 7-dehydrodesmosterol + NADPH + H+ -> desmosterol + NADP+ in the cytosol. RXN66-27, encoded by (H_canaliculatus_M_contigs47893_1_1 and H_canaliculatus_M_contigs56043_1_1 and H_canaliculatus_M_contigs65378_1_1 and H_canaliculatus_M_contigs29082_1_1) or (H_canaliculatus_M_contigs1212_3_1) or (H_canaliculatus_M_contigs47893_1_1 and H_canaliculatus_M_contigs56043_1_1 and H_canaliculatus_M_contigs29082_1_1) or (H_canaliculatus_M_contigs56043_1_1) or (H_canaliculatus_M_contigs65378_1_1) or (H_canaliculatus_M_contigs47893_1_1).